Methane metabolism - Belliella baltica
KEGG pathway bbd00680
Organism: Belliella baltica (Prokaryotes > Bacteria > Bacteroidota > Belliella)
Derived from the reference map by orthology, which does not show that the pathway is active here.
Class: Metabolism > Energy metabolism

Methane is metabolized principally by methanotrophs and methanogens in the global carbon cycle. Methanotrophs consume methane as the only source of carbon, while methanogens produce methane as a metabolic byproduct. Methylotrophs, which are microorganisms that can obtain energy for growth by oxidizing one-carbon compounds, such as methanol and methane, are situated between methanotrophs and methanogens. Methanogens can obtain energy for growth by converting a limited number of substrates to methane under anaerobic conditions. Three types of methanogenic pathways are known: CO2 to methane, methanol to methane, and acetate to methane. Methanogens use 2-mercaptoethanesulfonate (CoM; coenzyme M) as the terminal methyl carrier in methanogenesis and have four enzymes for CoM biosynthesis. Coenzyme B-Coenzyme M heterodisulfide reductase (Hdr), requiring for the final reaction steps of methanogenic pathway, is divided into two types: cytoplasmic HdrABC in most methanogens and membrane-bound HdrED in Methanosarcina species. In methanotrophs and methyltrophs methane is oxidized to form formaldehyde, which is at the diverging point for further oxidation to CO2 for energy source and assimilation for biosynthesis. There are three pathways that convert formaldehyde to C2 or C3 compounds: serine pathway, ribulose monophosphate pathway, and xylulose monophosphate pathway. The first two pathways are found in prokaryotes and the third is found in yeast. As a special case of methylotrophs, various amines can be used as carbon sources in trimethylamine metabolism.

## Coenzyme M biosynthesis (module M00358, partly present)
1. Phosphoenolpyruvate => (2R)-O-Phospho-3-sulfolactate. (2R)-O-Phospho-3-sulfolactate <=> Sulfite + Phosphoenolpyruvate (R07476, EC 4.4.1.19). Catalysed by phosphosulfolactate synthase: Belba_0911.
2. (2R)-O-Phospho-3-sulfolactate => (2R)-3-Sulfolactate. (2R)-O-Phospho-3-sulfolactate + H2O <=> (2R)-3-Sulfolactate + Orthophosphate (R05789, EC 3.1.3.71). Catalysed by 2-phosphosulfolactate phosphatase: Belba_1968.
3. (2R)-3-Sulfolactate => 3-Sulfopyruvate. (2R)-3-Sulfolactate + NAD+ <=> 3-Sulfopyruvate + NADH + H+ (R07136, EC 1.1.1.337, 1.1.1.37). Catalysed by malate dehydrogenase: Belba_0394; L-2-hydroxycarboxylate dehydrogenase (NAD+): Belba_1791.
4. 3-Sulfopyruvate => Sulfoacetaldehyde. Reaction R05774. No gene is listed for this step.
5. Sulfoacetaldehyde => Coenzyme M. Reaction R09153. No gene is listed for this step.

## Serine biosynthesis, glycerate-3P => serine (module M00020, partly present)
1. 3-Phospho-D-glycerate => 3-Phosphonooxypyruvate. 3-Phospho-D-glycerate + NAD+ <=> 3-Phosphonooxypyruvate + NADH + H+ (R01513, EC 1.1.1.95). Catalysed by D-3-phosphoglycerate dehydrogenase / 2-oxoglutarate reductase: Belba_3032, Belba_3372.
2. 3-Phosphonooxypyruvate => O-Phospho-L-serine. O-Phospho-L-serine + 2-Oxoglutarate <=> 3-Phosphonooxypyruvate + L-Glutamate (R04173, EC 2.6.1.52). Catalysed by phosphoserine aminotransferase: Belba_0512.
3. O-Phospho-L-serine => L-Serine. Reaction R00582. No gene is listed for this step.

## Formaldehyde assimilation, xylulose monophosphate pathway (module M00344, partly present)
1. Formaldehyde => Glycerone. Reaction R01440. No gene is listed for this step.
2. Glycerone => Glycerone phosphate. Reaction R01011. No gene is listed for this step.
3. Glycerone phosphate <=> D-Fructose 1,6-bisphosphate. D-Fructose 1,6-bisphosphate <=> Glycerone phosphate + D-Glyceraldehyde 3-phosphate (R01068, EC 4.1.2.13). Catalysed by fructose-bisphosphate aldolase, class II: Belba_3342.
4. D-Fructose 1,6-bisphosphate => D-Fructose 6-phosphate. D-Fructose 1,6-bisphosphate + H2O <=> D-Fructose 6-phosphate + Orthophosphate (R00762, EC 3.1.3.11). Catalysed by fructose-1,6-bisphosphatase I: Belba_1602.

## Further reactions
* Glycine => L-Serine. 5,10-Methylenetetrahydrofolate + Glycine + H2O <=> Tetrahydrofolate + L-Serine (R00945, EC 2.1.2.1). Catalysed by glycine hydroxymethyltransferase: Belba_1192.
* 2-Phospho-D-glycerate <=> Phosphoenolpyruvate. 2-Phospho-D-glycerate <=> Phosphoenolpyruvate + H2O (R00658, EC 4.2.1.11). Catalysed by enolase 1/2/3: Belba_1739.
* Phosphoenolpyruvate => Oxaloacetate. Orthophosphate + Oxaloacetate <=> H2O + Phosphoenolpyruvate + CO2 (R00345, EC 4.1.1.31). Catalysed by phosphoenolpyruvate carboxylase: Belba_3098.
* Oxaloacetate => (S)-Malate. (S)-Malate + NAD+ <=> Oxaloacetate + NADH + H+ (R00342, EC 1.1.1.37). Catalysed by malate dehydrogenase: Belba_0394.
* Coenzyme M 7-mercaptoheptanoylthreonine-phosphate heterodisulfide => Coenzyme B + Coenzyme M. Coenzyme M 7-mercaptoheptanoylthreonine-phosphate heterodisulfide + Dihydromethanophenazine <=> Coenzyme B + Coenzyme M + Methanophenazine (R04540, EC 1.8.98.1). Catalysed by heterodisulfide reductase subunit D: Belba_1407.
* Acetate <=> Acetyl-CoA. ATP + Acetate + CoA <=> AMP + Diphosphate + Acetyl-CoA (R00235, EC 6.2.1.1). Catalysed by acetyl-CoA synthetase: Belba_1210.
* L-Tyrosine => Tyramine. L-Tyrosine <=> Tyramine + CO2 (R00736, EC 4.1.1.25). Catalysed by tyrosine decarboxylase / aspartate 1-decarboxylase: Belba_0914.
* D-Fructose 6-phosphate => D-Fructose 1,6-bisphosphate. ATP + D-Fructose 6-phosphate <=> ADP + D-Fructose 1,6-bisphosphate (R00756, EC 2.7.1.11). Catalysed by 6-phosphofructokinase 1: Belba_3374, Belba_3340; ATP-dependent phosphofructokinase / diphosphate-dependent phosphofructokinase: Belba_2616.
* L-Serine => 5,10-Methylenetetrahydromethanopterin. L-Serine + 5,6,7,8-Tetrahydromethanopterin <=> 5,10-Methylenetetrahydromethanopterin + Glycine + H2O (R09099, EC 2.1.2.1). Catalysed by glycine hydroxymethyltransferase: Belba_1192.
* 2-Phospho-D-glycerate <=> 3-Phospho-D-glycerate (R01518, EC 5.4.2.12). Catalysed by 2,3-bisphosphoglycerate-independent phosphoglycerate mutase: Belba_1164.
